A KEGG organism pathway
Organism: Saimiri boliviensis boliviensis (Bolivian squirrel monkey) (Eukaryotes > Animals > Mammals > Primates)
Projected from a reference pathway through KEGG orthologs, so not all of it need apply to this organism.

Interactions and regulation (reference wiring, genes placed by orthology)
* Key: -> activation, -| inhibition, => induced expression, =| repressed expression, --- binding, -+- dissociation, ..> indirect effect, -/- lost interaction, ... state change.
* the complex of WASF1 + ABI2 + BRK1 + NCKAP1/NCKAP1L + CYFIP2/CYFIP1 -> ARPC5 group (ARPC5, ARPC5L, ARPC4, ARPC1B, ARPC1A, ACTR3, ACTR3B, ACTR2, ARPC2, 101043265 [ARPC3])
* ARPC5 group -> ACTB group (ACTB, ACTG1, 101050060 [ACTB_G1], 104651678 [ACTB_G1])
* WNT16 group (WNT16, WNT4, WNT1, WNT2, WNT2B, WNT3A, WNT3, WNT5B, WNT5A, WNT6, WNT7A, WNT8A, WNT8B, WNT10A, WNT10B, WNT11, WNT9B) -> the complex of LRP5/LRP6 + FZD9 group (FZD9, FZD10, FZD2, FZD5, FZD3, FZD1, FZD7, FZD4, FZD6)
* the complex of LRP5/LRP6 + FZD9 group -> DVL2/DVL1/DVL3
* DVL2/DVL1/DVL3 -| the complex of GSK3B + AXIN1/AXIN2 + APC2/101049516 [APC]
* CDH2 group (CDH2, CDH3, CDH4, CDH5, CDH7, CDH8, CDH10, CDH11, CDH12, CDH13, CDH16, CDH17, CDH20, CDH19, CDH26, CDH23, CDH22, CDH1) -+- CTNND1/CTNND2; CTNNB1
* CTNND1/CTNND2 -> VAV2 group (VAV2, VAV1, VAV3, 101037400 [VAV])
* CTNND1/CTNND2 -| RHOA/RHOC/104650592 [RHOA]
* VAV2 group -> CDC42; RAC1/RAC2/RAC3
* RHOA/RHOC/104650592 [RHOA] -> ROCK1/ROCK2/101028677 [ROCK1]
* ROCK1/ROCK2/101028677 [ROCK1] -> CHUK/IKBKB/IKBKG (indirect effect)
* CHUK/IKBKB/IKBKG phosphorylates NFKBIA
* NFKBIA -+- the complex of NFKB1 + RELA
* CTNNB1 -> CTNNB1 (indirect effect)
* CTNNB1 -+- CTNNA3/CTNNA2/CTNNA1
* CTNNB1 -> the complex of LEF1 group (LEF1, TCF7, TCF7L2, TCF7L1) + EP300/CREBBP
* CTNNA3/CTNNA2/CTNNA1 -| CHUK/IKBKB/IKBKG
* GSK3B -| CTNNB1 (phosphorylation)
* the complex of PCDHAC1 group (PCDHAC1, PCDHA13, 101027484 [PCDHA], 101027790 [PCDHA], 101028105 [PCDHA], 101050223 [PCDHA], 101053993 [PCDHA], 101054308 [PCDHA], 101054316 [PCDHA]) + PCDHB2/PCDHB4 + 101029820 [PCDHGC] -| PTK2B; PTK2
* PTK2B -| RAC1/RAC2/RAC3
* PTK2B -| GSK3B (phosphorylation)
* RAC1/RAC2/RAC3 -> WASF1
* 101029820 [PCDHGC] -> AXIN1/AXIN2 (indirect effect)
* AXIN1/AXIN2 -> the complex of GSK3B + APC2/101049516 [APC] + CSNK1A1L/CSNK1A1
* 101029820 [PCDHGC] -| CTNNB1
* PPP1R1B -| PPP1CB group (PPP1CB, PPP1CA, PPP1CC, 101030626 [PPP1C])
* CDH2 group --- CTNNB1; JUP; CTNND1/CTNND2
* CDH2 group -> EGFR/ERBB2; FGFR1; MET; FLT4/KDR; IGF1R; PDGFRA/PDGFRB
* CTNND1/CTNND2 -> ARHGAP35
* ARHGAP35 -| RHOA/RHOC/104650592 [RHOA]
* JUP --- CTNNA3/CTNNA2/CTNNA1
* CTNNA3/CTNNA2/CTNNA1 --- WTIP/LIMD1/101038192 [AJUBA]; ACTB group; FMN1 group (FMN1, MLLT4, LIMA1, TJP1, VCL, ACTN1, ACTN4)
* CTNNA3/CTNNA2/CTNNA1 -> the complex of WWC1 + NF2
* WTIP/LIMD1/101038192 [AJUBA] -> the complex of TEAD1 group (TEAD1, TEAD4, TEAD3, TEAD2) + YAP1/WWTR1 (indirect effect)
* WTIP/LIMD1/101038192 [AJUBA] -| the complex of LATS2/LATS1 + MOB1B
* the complex of LATS2/LATS1 + MOB1B -| the complex of TEAD1 group + YAP1/WWTR1 (phosphorylation)
* FMN1 group --- ACTB group
* CTNNB1 --- CTNNA3/CTNNA2/CTNNA1
* WWC1 -> the complex of LATS2/LATS1 + MOB1B
* NF2 -> the complex of SAV1 + STK3
* the complex of SAV1 + STK3 -> LATS2/LATS1 (phosphorylation)
* PCDH11X group (PCDH11X, PCDH20, PCDH1, PCDH9, PCDH7) -| PPP1CB group; CTNNB1
* PCDH8 group (PCDH8, PCDH17, PCDH12, PCDH19, PCDH18, PCDH10) -> the complex of GSK3B + APC2/101049516 [APC] + CSNK1A1L/CSNK1A1 (indirect effect)
* PCDH8 group -> TAOK3/TAOK2/TAOK1
* PCDH8 group --- CDH2/CDH11
* TAOK3/TAOK2/TAOK1 -> MAP2K3 (phosphorylation)
* MAP2K3 -> MAPK14 group (MAPK14, MAPK12, MAPK13, MAPK11) (phosphorylation)
* MAPK14 group -> the complex of CDH2 + PCDH8 group + TAOK3/TAOK2/TAOK1
* EGFR/ERBB2 -> RRAS2 group (RRAS2, MRAS, HRAS, KRAS, NRAS, RRAS) (indirect effect)
* RRAS2 group -> RAF1
* RAF1 -> MAP2K1/MAP2K2 (phosphorylation)
* MAP2K1/MAP2K2 -> MAPK3/MAPK1 (phosphorylation)
* PCDH8 group --- CDH2; the complex of WASF1 + ABI2 + BRK1 + NCKAP1/NCKAP1L + CYFIP2/CYFIP1
* the complex of WASF1 + ABI2 + BRK1 + NCKAP1/NCKAP1L + CYFIP2/CYFIP1 -> ARPC5 group
* ACTB group -> CDH2; GABRR3 group (GABRR3, GABRR2, GABRR1, GABRA3, GABRA1, GABRA6, GABRA5, GABRA4, GABRA2, GABRB2, GABRB3, GABRB1, GABRD, GABRE, GABRG2, GABRG3, GABRG1, GABRP, GABRQ) (indirect effect)
* PCDH8 group --- GABRR3 group
* DSG1 --- ERBB2IP
* ERBB2IP -| SHOC2
* SHOC2 -> RRAS2 group
* DSG3 --- PKP1
* PKP1 -| the complex of YWHAQ group (YWHAQ, YWHAB, YWHAZ, YWHAE, YWHAG, YWHAH, 101035668 [YWHAB_Q_Z]) + YAP1/WWTR1
* PKP2 -> YAP1/WWTR1 (indirect effect)
* PCDH15 --- CDH23
* CDH23 --- USH1C/USH1G
* USH1C/USH1G --- MYO1A group (MYO1A, MYO1C, MYO1H, MYO1D, MYO1E, MYO1F, MYO1G, MYO7A, 101043185 [MYO1])
* CDH23 --- PCDH15
* PCDH15 --- the complex of LHFP group (LHFP, LHFPL5, LHFPL4, LHFPL2, LHFPL1, LHFPL3) + TMIE + TMC1 group (TMC1, TMC3, TMC4, TMC7, TMC5, TMC8, TMC6, TMC2) + CIB2
* WNT16 group -> the complex of LRP5/LRP6 + FZD9 group
* the complex of LRP5/LRP6 + FZD9 group -> CTNNB1 (indirect effect)
* CTNNB1 -> the complex of LEF1 group + EP300/CREBBP
* the complex of DSG4 group (DSG4, DSG1, DSG2, DSG3) + DSC1/DSC2/DSC3 --- the complex of PKP3/PKP1/PKP2 + DSP + JUP
* the complex of DSG4 group + DSC1/DSC2/DSC3 -> GJA1; SCN3B group (SCN3B, SCN1B, SCN2B, SCN4B, SCN5A) (indirect effect)
* the complex of PKP3/PKP1/PKP2 + DSP + JUP --- KRT20 group (KRT20, KRT19, KRT10, KRT27, KRT28, KRT26, KRT25, KRT24, KRT18, KRT14, KRT13, KRT12, KRT36, KRT38, KRT34, KRT35, KRT32, KRT15, KRT16, KRT9, KRT23, KRT37, KRT17, KRT40, KRT31, KRT39, KRT80, KRT7, KRT84, KRT82, KRT5, KRT71, KRT72, KRT74, KRT4, KRT79, KRT2, KRT78, KRT1, KRT8, KRT73, KRT77, KRT75, KRT6A, DES, VIM, 101049160 [KRT1], 101053824 [KRT1], 101054476 [KRT1], 104650055 [KRT1], 104650642 [KRT1], 101031971 [KRT2], 101041332 [KRT2], 101041595 [KRT2], 101041916 [KRT2], 101042227 [KRT2], 101045532 [KRT2], 101045833 [KRT2])
* JUP -| CTNNB1
* 101032081 [DCHS1_2] --- FAT4
* FAT4 --- AMOTL2/AMOTL1; the complex of MPDZ + MPP5; ATN1/RERE
* CELSR3/CELSR2/CELSR1 --- the complex of CELSR3/CELSR2/CELSR1 + VANGL2/VANGL1
* FAT3/FAT2/FAT1 --- ATN1/RERE; ABI2 group (ABI2, NCKAP1, NCKAP1L, CYFIP2, CYFIP1, BRK1, WASF1); EVL/ENAH/VASP
* VANGL2/VANGL1 -> PRICKLE3 group (PRICKLE3, PRICKLE2, PRICKLE4, PRICKLE1)
* WNT5B/WNT5A/WNT11 -> the complex of CELSR3/CELSR2/CELSR1 + FZD9 group
* the complex of CELSR3/CELSR2/CELSR1 + FZD9 group -> the complex of DVL2/DVL1/DVL3 + ANKRD6
* the complex of DVL2/DVL1/DVL3 + ANKRD6 -> DAAM2/DAAM1
* the complex of DVL2/DVL1/DVL3 + ANKRD6 -> RAC1/RAC2/RAC3 (indirect effect)
* DAAM2/DAAM1 -+- RHOA/RHOC/104650592 [RHOA]
* RHOA/RHOC/104650592 [RHOA] -> MAPK9/MAPK8/MAPK10 (indirect effect)
* RAC1/RAC2/RAC3 -> MAPK9/MAPK8/MAPK10 (indirect effect)

Genes
* WNT2 (101037307): protein Wnt-2 [K00182]
* WNT2B (101051098): protein Wnt-2b isoform X1 [K00182]
* WNT3A (101035500): protein Wnt-3a [K00312]
* WNT3 (101048838): proto-oncogene Wnt-3 isoform X1 [K00312]
* WNT4 (101050255): protein Wnt-4 [K00408]
* WNT5B (101038250): protein Wnt-5b isoform X1 [K00444]
* WNT5A (101040063): protein Wnt-5a isoform X2 [K00444]
* WNT6 (101028364): protein Wnt-6 [K00445]
* WNT7A (101027644): protein Wnt-7a [K00572]
* WNT8A (101037830): LOW QUALITY PROTEIN: protein Wnt-8a [K00714]
* WNT8B (101041057): protein Wnt-8b [K00714]
* WNT9B (104650180): protein Wnt-9b [K01064]
* WNT10A (101029432): protein Wnt-10a [K01357]
* WNT10B (101043819): protein Wnt-10b [K01357]
* WNT11 (101050295): protein Wnt-11 [K01384]
* WNT16 (101032778): protein Wnt-16 isoform X1 [K01558]
* APC2 (101034942): adenomatous polyposis coli protein 2 [K02085]
* 101049516: adenomatous polyposis coli protein isoform X1 [K02085]
* CTNNB1 (101043327): catenin beta-1 isoform X1 [K02105]
* AXIN1 (101035780): axin-1 isoform X2 [K02157]
* FZD2 (101046720): frizzled-2 [K02235]
* FZD3 (101037304): frizzled-3 [K02329]
* DVL2 (101028835): segment polarity protein dishevelled homolog DVL-2 isoform X1 [K02353]
* DVL1 (101035529): segment polarity protein dishevelled homolog DVL-1 [K02353]
* DVL3 (101044711): segment polarity protein dishevelled homolog DVL-3 isoform X1 [K02353]
* FZD4 (101054300): frizzled-4 [K02354]
* FZD5 (101036058): frizzled-5 [K02375]
* FZD6 (101047742): frizzled-6 [K02376]
* FZD1 (101030044): frizzled-1 [K02432]
* FZD7 (101049451): frizzled-7 [K02432]
* NFKB1 (101035787): nuclear factor NF-kappa-B p105 subunit isoform X1 [K02580]
* TCF7 (101029076): LOW QUALITY PROTEIN: transcription factor 7 [K02620]
* HRAS (101047663): GTPase HRas isoform X2 [K02833]
* FZD9 (101030134): frizzled-9 [K02842]
* FZD10 (101032028): frizzled-10 [K02842]
* LRP5 (101045022): low-density lipoprotein receptor-related protein 5 [K03068]
* LRP6 (101054518): low-density lipoprotein receptor-related protein 6 isoform X1 [K03068]
* GSK3B (101051107): glycogen synthase kinase-3 beta isoform X2 [K03083; EC 2.7.11.26]
* WNT1 (101044133): proto-oncogene Wnt-1 [K03209]
* EGFR (101047461): epidermal growth factor receptor [K04361; EC 2.7.10.1]
* FGFR1 (101033213): fibroblast growth factor receptor 1 isoform X1 [K04362; EC 2.7.10.1]
* PDGFRA (101040156): platelet-derived growth factor receptor alpha isoform X1 [K04363; EC 2.7.10.1]
* RAF1 (101054052): RAF proto-oncogene serine/threonine-protein kinase isoform X2 [K04366; EC 2.7.11.1]
* MAP2K1 (101040361): dual specificity mitogen-activated protein kinase kinase 1 [K04368; EC 2.7.12.2]
* MAP2K2 (101036151): dual specificity mitogen-activated protein kinase kinase 2 [K04369; EC 2.7.12.2]
* MAPK3 (101038546): mitogen-activated protein kinase 3 [K04371; EC 2.7.11.24]
* MAPK1 (101043202): mitogen-activated protein kinase 1 [K04371; EC 2.7.11.24]
* AXIN2 (101036328): axin-2 isoform X1 [K04385]
* RAC1 (101042808): ras-related C3 botulinum toxin substrate 1 [K04392]
* CDC42 (101050895): cell division control protein 42 homolog isoform X1 [K04393]
* STK3 (101044498): serine/threonine-protein kinase 3 [K04412]
* TAOK3 (101032004): serine/threonine-protein kinase TAO3 [K04429; EC 2.7.11.1]
* TAOK2 (101032953): serine/threonine-protein kinase TAO2 isoform X3 [K04429; EC 2.7.11.1]
* TAOK1 (101034231): serine/threonine-protein kinase TAO1 [K04429; EC 2.7.11.1]
* MAP2K3 (101034633): dual specificity mitogen-activated protein kinase kinase 3 isoform X2 [K04432; EC 2.7.12.2]
* MAPK9 (101027742): mitogen-activated protein kinase 9 isoform X4 [K04440; EC 2.7.11.24]
* MAPK8 (101039160): mitogen-activated protein kinase 8 isoform X1 [K04440; EC 2.7.11.24]
* MAPK10 (101048066): mitogen-activated protein kinase 10 isoform X1 [K04440; EC 2.7.11.24]
* MAPK14 (101037444): mitogen-activated protein kinase 14 isoform X1 [K04441; EC 2.7.11.24]
* MAPK12 (101040899): mitogen-activated protein kinase 12 isoform X1 [K04441; EC 2.7.11.24]
* MAPK13 (101044137): mitogen-activated protein kinase 13 [K04441; EC 2.7.11.24]
* MAPK11 (101052690): mitogen-activated protein kinase 11 [K04441; EC 2.7.11.24]
* CHUK (101044006): inhibitor of nuclear factor kappa-B kinase subunit alpha [K04467; EC 2.7.11.10]
* TCF7L1 (101033762): transcription factor 7-like 1 [K04490]
* TCF7L2 (101037011): transcription factor 7-like 2 [K04491]
* LEF1 (101047688): lymphoid enhancer-binding factor 1 isoform X1 [K04492]
* EP300 (101033803): histone acetyltransferase p300 [K04498; EC 2.3.1.48]
* CREBBP (101050224): CREB-binding protein isoform X1 [K04498; EC 2.3.1.48]
* PSEN1 (101027408): presenilin-1 isoform X1 [K04505; EC 3.4.23.-]
* VANGL2 (101039105): vang-like [K04510]
* VANGL1 (101039498): vang-like [K04510]
* PRICKLE3 (101033333): prickle [K04511]
* PRICKLE2 (101033960): prickle [K04511]
* PRICKLE4 (101047110): prickle [K04511]
* PRICKLE1 (101050638): prickle [K04511]
* DAAM2 (101028886): disheveled-associated activator of morphogenesis 2 isoform X1 [K04512]
* DAAM1 (101036284): disheveled-associated activator of morphogenesis 1 isoform X2 [K04512]
* RHOA (101052068): transforming protein RhoA [K04513]
* 104650592: ras-like GTP-binding protein O-RHO [K04513]
* RHOC (104652261): rho-related GTP-binding protein RhoC [K04513]
* 101028677: LOW QUALITY PROTEIN: rho-associated protein kinase 1-like [K04514; EC 2.7.11.39]
* ROCK1 (101051787): rho-associated protein kinase 1 isoform X1 [K04514; EC 2.7.11.39]
* PSEN2 (101051940): presenilin-2 isoform X1 [K04522; EC 3.4.23.-]
* CELSR1 (101049801): cadherin EGF LAG seven-pass G-type receptor 1 [K04600]
* CELSR2 (101039302): cadherin EGF LAG seven-pass G-type receptor 2 isoform X1 [K04601]
* CELSR3 (104651102): cadherin EGF LAG seven-pass G-type receptor 3 isoform X1 [K04602]
* NFKBIA (101048714): NF-kappa-B inhibitor alpha [K04734]
* RELA (101035406): transcription factor p65 [K04735]
* SCN5A (101049906): sodium channel protein type 5 subunit alpha isoform X2 [K04838]
* SCN1B (101031197): sodium channel subunit beta-1 [K04845]
* SCN2B (101031849): sodium channel subunit beta-2 [K04846]
* SCN3B (101030581): sodium channel subunit beta-3 [K04847]
* SCN4B (101032153): sodium channel subunit beta-4 [K04848]
* ERBB2 (101043415): receptor tyrosine-protein kinase erbB-2 isoform X2 [K05083; EC 2.7.10.1]
* IGF1R (101039763): insulin-like growth factor 1 receptor isoform X1 [K05087; EC 2.7.10.1]
* PDGFRB (101040158): platelet-derived growth factor receptor beta [K05089; EC 2.7.10.1]
* FLT4 (101033672): vascular endothelial growth factor receptor 3 isoform X1 [K05097; EC 2.7.10.1]
* KDR (101036336): vascular endothelial growth factor receptor 2 [K05098; EC 2.7.10.1]
* MET (101038696): hepatocyte growth factor receptor isoform X2 [K05099; EC 2.7.10.1]
* RYK (101042800): tyrosine-protein kinase RYK [K05128; EC 2.7.10.1]
* GABRA3 (101029235): gamma-aminobutyric acid receptor subunit alpha-3 [K05175]
* GABRA1 (101043671): gamma-aminobutyric acid receptor subunit alpha-1 [K05175]
* GABRA6 (101044967): gamma-aminobutyric acid receptor subunit alpha-6 [K05175]
* GABRA5 (101052020): gamma-aminobutyric acid receptor subunit alpha-5 [K05175]
* GABRA4 (101052161): gamma-aminobutyric acid receptor subunit alpha-4 [K05175]
* GABRA2 (101053132): gamma-aminobutyric acid receptor subunit alpha-2 [K05175]
* GABRB2 (101045279): gamma-aminobutyric acid receptor subunit beta-2 isoform X2 [K05181]
* GABRB3 (101051273): gamma-aminobutyric acid receptor subunit beta-3 [K05181]
* GABRB1 (101051625): gamma-aminobutyric acid receptor subunit beta-1 isoform X1 [K05181]
* GABRD (101040529): gamma-aminobutyric acid receptor subunit delta [K05184]
* GABRE (101029871): gamma-aminobutyric acid receptor subunit epsilon isoform X2 [K05185]
* GABRG2 (101043139): gamma-aminobutyric acid receptor subunit gamma-2 isoform X2 [K05186]
* GABRG3 (101052655): gamma-aminobutyric acid receptor subunit gamma-3 [K05186]
* GABRG1 (101053875): gamma-aminobutyric acid receptor subunit gamma-1 [K05186]
* GABRP (101047927): gamma-aminobutyric acid receptor subunit pi [K05189]
* GABRR3 (101031987): gamma-aminobutyric acid receptor subunit rho-3 [K05190]
* GABRR2 (101050290): gamma-aminobutyric acid receptor subunit rho-2 [K05190]
* GABRR1 (101050609): gamma-aminobutyric acid receptor subunit rho-1 isoform X3 [K05190]
* GABRQ (101028920): gamma-aminobutyric acid receptor subunit theta [K05192]
* ATN1 (101033589): atrophin-1 (dentatorubral-pallidoluysian atrophy protein) [K05626]
* RERE (101029565): arginine-glutamic acid dipeptide repeats protein isoform X1 [K05628]
* CDH1 (101049706): cadherin-1 [K05689]
* CTNND1 (101048996): catenin (cadherin-associated protein), delta 1 [K05690]
* CTNNA3 (101030426): catenin alpha-3 isoform X1 [K05691]
* CTNNA2 (101037437): catenin alpha-2 isoform X4 [K05691]
* CTNNA1 (101038365): catenin alpha-1 isoform X1 [K05691]
* ACTB (101037287): actin, cytoplasmic 1 [K05692]
* ACTG1 (101049910): actin, cytoplasmic 2 [K05692]
* 101050060: actin, cytoplasmic 2-like isoform X1 [K05692]
* 104651678: actin, cytoplasmic 1-like [K05692]
* ACTN1 (101039348): alpha-actinin-1 isoform X2 [K05699]
* ACTN4 (101050047): alpha-actinin-4 isoform X1 [K05699]
* VCL (101045429): vinculin isoform X2 [K05700]
* TJP1 (101045649): tight junction protein ZO-1 isoform X1 [K05701]
* MLLT4 (101044596): afadin isoform X11 [K05702]
* PTK2 (101052217): focal adhesion kinase 1 [K05725; EC 2.7.10.2]
* 101037400: guanine nucleotide exchange factor VAV [K05730]
* VAV2 (101038097): guanine nucleotide exchange factor VAV2 [K05730]
* VAV1 (101054437): proto-oncogene vav [K05730]
* VAV3 (104652250): guanine nucleotide exchange factor VAV3 isoform X1 [K05730]
* ARHGAP35 (101032805): rho GTPase-activating protein 35 [K05732]
* ENAH (101030214): enabled [K05746]
* CYFIP2 (101027581): cytoplasmic FMR1 interacting protein [K05749]
* CYFIP1 (101053515): cytoplasmic FMR1 interacting protein [K05749]
* NCKAP1 (101042839): NCK-associated protein 1 [K05750]
* NCKAP1L (101050608): NCK-associated protein 1 [K05750]
* ABI2 (101038312): abl interactor 2 [K05751]
* BRK1 (101039791): chromosome 3 open reading frame 10 [K05752]
* WASF1 (101046766): wiskott-Aldrich syndrome protein family member 1 isoform X1 [K05753]
* ARPC5 (101033977): actin-related protein 2/3 complex subunit 5 isoform X2 [K05754]
* ARPC5L (101052542): actin-related protein 2/3 complex subunit 5-like protein [K05754]
* ARPC4 (101043531): actin-related protein 2/3 complex subunit 4 isoform X1 [K05755]
* 101043265: LOW QUALITY PROTEIN: actin-related protein 2/3 complex subunit 3-like [K05756]
* ARPC1B (101038366): actin-related protein 2/3 complex subunit 1B [K05757]
* ARPC1A (101038677): actin-related protein 2/3 complex subunit 1A [K05757]
* ARPC2 (101035752): actin-related protein 2/3 complex subunit 2 [K05758]
* PTK2B (101032561): protein-tyrosine kinase 2-beta isoform X2 [K05871; EC 2.7.10.2]
* MPP5 (101031949): MAGUK p55 subfamily member 5 isoform X1 [K06091]
* MPDZ (101049472): multiple PDZ domain protein isoform X1 [K06095]
* AMOTL2 (101041347): angiomotin-like protein 2 isoform X1 [K06104]
* AMOTL1 (101045160): angiomotin-like protein 1 isoform X1 [K06104]
* PSENEN (101050478): presenilin enhancer 2 [K06170]
* NCSTN (101032566): nicastrin [K06171]
* APH1B (101029522): gamma-secretase subunit APH-1 [K06172]
* APH1A (101049980): gamma-secretase subunit APH-1 [K06172]
* 101030626: serine/threonine-protein phosphatase PP1-alpha catalytic subunit [K06269; EC 3.1.3.16]
* PPP1CB (101048398): serine/threonine-protein phosphatase PP1-beta catalytic subunit [K06269; EC 3.1.3.16]
* PPP1CA (101048497): serine/threonine-protein phosphatase PP1-alpha catalytic subunit [K06269; EC 3.1.3.16]
* PPP1CC (101050671): serine/threonine-protein phosphatase PP1-gamma catalytic subunit [K06269; EC 3.1.3.16]
* VASP (101049548): vasodilator-stimulated phosphoprotein isoform X1 [K06274]
* CDH5 (101044975): cadherin-5 [K06533]
* YWHAE (101040886): 14-3-3 protein epsilon isoform X1 [K06630]
* MOB1B (101045492): MOB kinase activator 1 [K06685]
* ADAM10 (101041855): disintegrin and metalloproteinase domain-containing protein 10 [K06704; EC 3.4.24.81]
* CDH2 (101038096): cadherin-2 [K06736]
* CDH3 (101041999): cadherin 3, type 1, P-cadherin [K06796]
* CDH4 (101046129): cadherin 4, type 1, R-cadherin [K06797]
* CDH7 (101035756): cadherin 7, type 2 [K06799]
* CDH8 (101038992): cadherin 8, type 2 [K06800]
* CDH10 (101029206): cadherin 10, type 2, T2-cadherin [K06802]
* CDH11 (101040499): cadherin 11, type 2, OB-cadherin [K06803]
* CDH12 (101027510): cadherin 12, type 2, N-cadherin 2 [K06804]
* CDH19 (101035440): cadherin 19, type 2 [K06806]
* CDH20 (101043523): cadherin 20, type 2 [K06807]
* CDH13 (101028654): cadherin-13 [K06808]
* CDH16 (101047726): cadherin 16, KSP-cadherin [K06810]
* CDH17 (101039647): cadherin-17 [K06811]
* CDH22 (101053991): cadherin 22 [K06812]
* CDH23 (101035781): cadherin-23 isoform X4 [K06813]
* IKBKB (101052971): inhibitor of nuclear factor kappa-B kinase subunit beta [K07209; EC 2.7.11.10]
* IKBKG (101043425): NF-kappa-B essential modulator isoform X1 [K07210]
* GJA1 (101041751): gap junction alpha-1 protein [K07372]
* DSG1 (101035746): desmoglein-1 [K07596]
* DSG2 (101038300): desmoglein 2 [K07597]
* DSG3 (101035119): desmoglein 3 [K07598]
* DSG4 (101035433): desmoglein 4 [K07599]
* DSC1 (101036051): desmocollin 1 [K07600]
* DSC2 (101038616): desmocollin-2 isoform X1 [K07601]
* DSC3 (101036375): desmocollin 3 [K07602]
* KRT20 (101027642): keratin, type I cytoskeletal 20 [K07604]
* KRT19 (101027947): keratin, type I cytoskeletal 19 [K07604]
* KRT10 (101029866): keratin, type I cytoskeletal 10 [K07604]
* KRT27 (101032175): keratin, type I cytoskeletal 27 [K07604]
* KRT28 (101032500): keratin, type I cytoskeletal 28 [K07604]
* KRT26 (101032821): keratin, type I cytoskeletal 26 [K07604]
* KRT25 (101033141): keratin, type I cytoskeletal 25 [K07604]
* KRT24 (101033459): keratin, type I cytoskeletal 24 [K07604]
* KRT18 (101047109): keratin, type I cytoskeletal 18 [K07604]
* 101049160: keratin, type I cuticular Ha3-I-like [K07604]
* KRT14 (101050083): keratin, type I cytoskeletal 14 [K07604]
* KRT13 (101050414): keratin, type I cytoskeletal 13 isoform X1 [K07604]
* KRT12 (101050948): keratin, type I cytoskeletal 12 [K07604]
* KRT36 (101051265): keratin, type I cuticular Ha6 [K07604]
* KRT38 (101051584): keratin, type I cuticular Ha8 [K07604]
* KRT34 (101051905): keratin, type I cuticular Ha4 [K07604]
* KRT35 (101052222): keratin, type I cuticular Ha5 [K07604]
* KRT32 (101052560): keratin, type I cuticular Ha2 [K07604]
* KRT15 (101052875): keratin, type I cytoskeletal 15 [K07604]
* KRT16 (101053197): keratin, type I cytoskeletal 16 isoform X2 [K07604]
* KRT9 (101053198): keratin, type I cytoskeletal 9 [K07604]
* KRT23 (101053508): keratin, type I cytoskeletal 23 [K07604]
* KRT37 (101053509): keratin, type I cuticular Ha7 [K07604]
* KRT17 (101053823): keratin, type I cytoskeletal 17 [K07604]
* 101053824: LOW QUALITY PROTEIN: keratin, type I cuticular Ha7-like [K07604]
* KRT40 (101054151): keratin, type I cytoskeletal 40 [K07604]
* KRT31 (101054152): keratin, type I cuticular Ha1 [K07604]
* KRT39 (101054475): keratin, type I cytoskeletal 39 [K07604]
* 101054476: keratin, type I cuticular Ha3-I [K07604]
* 104650055: keratin, type I cuticular Ha3-I-like [K07604]
* 104650642: LOW QUALITY PROTEIN: uncharacterized protein LOC104650642 [K07604]
* 101031971: LOW QUALITY PROTEIN: keratin, type II cytoskeletal 8-like [K07605]
* 101041332: LOW QUALITY PROTEIN: keratin, type II cytoskeletal 7-like [K07605]
* 101041595: keratin, type II cuticular Hb1 [K07605]
* 101041916: keratin, type II cuticular Hb5 [K07605]
* 101042227: keratin, type II cuticular Hb3 [K07605]
* KRT80 (101042534): keratin, type II cytoskeletal 80 isoform X1 [K07605]
* KRT7 (101042844): keratin, type II cytoskeletal 7 [K07605]
* KRT84 (101043703): keratin, type II cuticular Hb4 [K07605]
* KRT82 (101044012): keratin, type II cuticular Hb2 [K07605]
* KRT5 (101044337): keratin, type II cytoskeletal 5 [K07605]
* KRT71 (101044673): keratin, type II cytoskeletal 71 [K07605]
* KRT72 (101045001): keratin, type II cytoskeletal 72 [K07605]
* 101045532: keratin, type II cytoskeletal 2 oral [K07605]
* KRT74 (101045832): keratin, type II cytoskeletal 74 [K07605]
* 101045833: keratin, type II cytoskeletal 3-like [K07605]
* KRT4 (101046153): keratin, type II cytoskeletal 4 [K07605]
* KRT79 (101046154): keratin, type II cytoskeletal 79 [K07605]
* KRT2 (101046470): keratin, type II cytoskeletal 2 epidermal [K07605]
* KRT78 (101046471): keratin, type II cytoskeletal 78 [K07605]
* KRT1 (101046785): keratin, type II cytoskeletal 1 [K07605]
* KRT8 (101046786): keratin, type II cytoskeletal 8 [K07605]
* KRT73 (101047108): keratin, type II cytoskeletal 73 [K07605]
* KRT77 (101047424): keratin, type II cytoskeletal 1b [K07605]
* KRT75 (104653060): keratin, type II cytoskeletal 75 [K07605]
* KRT6A (104653079): keratin, type II cytoskeletal 6A [K07605]
* VIM (101045692): vimentin [K07606]
* DES (101045765): desmin [K07610]
* KRAS (101047035): GTPase KRas isoform X1 [K07827]
* NRAS (101036877): GTPase NRas [K07828]
* RRAS (101032806): ras-related protein R-Ras [K07829]
* RRAS2 (101034979): ras-related protein R-Ras2 [K07830]
* MRAS (101053335): ras-related protein M-Ras [K07831]
* RAC2 (101029481): ras-related C3 botulinum toxin substrate 2 [K07860]
* RAC3 (101046124): ras-related C3 botulinum toxin substrate 3 [K07861]
* LATS2 (101035824): serine/threonine-protein kinase LATS2 [K08791; EC 2.7.11.1]
* LATS1 (101038527): serine/threonine-protein kinase LATS1 [K08791; EC 2.7.11.1]
* CSNK1A1L (101036015): casein kinase I isoform alpha-like [K08957; EC 2.7.11.1]
* CSNK1A1 (101037076): casein kinase I isoform alpha isoform X1 [K08957; EC 2.7.11.1]
* TEAD1 (101029919): transcriptional enhancer factor TEF-1 isoform X4 [K09448]
* TEAD4 (101030710): transcriptional enhancer factor TEF-3 isoform X1 [K09448]
* TEAD3 (101043499): transcriptional enhancer factor TEF-5 isoform X1 [K09448]
* TEAD2 (101054455): transcriptional enhancer factor TEF-4 isoform X3 [K09448]
* JUP (101049756): junction plakoglobin [K10056]
* MYO1A (101028916): unconventional myosin-Ia [K10356]
* MYO1C (101029575): unconventional myosin-Ic [K10356]
* MYO1H (101031490): unconventional myosin-Ih [K10356]
* MYO1D (101032543): unconventional myosin-Id [K10356]
* 101043185: unconventional myosin-Ib [K10356]
* MYO1E (101044724): unconventional myosin-Ie [K10356]
* MYO1F (101050055): unconventional myosin-If [K10356]
* MYO1G (101054505): unconventional myosin-Ig [K10356]
* MYO7A (101041826): unconventional myosin-VIIa isoform X1 [K10359]
* FMN1 (101040389): formin-1 isoform X1 [K10367]
* DSP (101036202): desmoplakin isoform X1 [K10381]
* PKP1 (101043907): plakophilin-1 [K10387]
* PKP2 (101041717): plakophilin 2 [K12642]
* ERBB2IP (101035027): protein LAP2 isoform X2 [K12796]
* PPP1R1B (101045665): protein phosphatase 1 regulatory subunit 1B [K15494]
* 101035668: 14-3-3 protein theta [K16197]
* YWHAQ (101042265): 14-3-3 protein theta [K16197]
* YWHAB (101046355): 14-3-3 protein beta/alpha [K16197]
* YWHAZ (101047958): 14-3-3 protein zeta/delta [K16197]
* YWHAG (101036879): 14-3-3 protein gamma [K16198]
* YWHAH (101042478): 14-3-3 protein eta [K16198]
* 101027484: LOW QUALITY PROTEIN: protocadherin alpha-3 [K16493]
* 101027790: protocadherin alpha-4 [K16493]
* 101028105: protocadherin alpha-5 [K16493]
* PCDHAC1 (101028431): protocadherin alpha-C1 [K16493]
* 101050223: protocadherin alpha-8 [K16493]
* 101053993: protocadherin alpha-12 [K16493]
* 101054308: protocadherin alpha-1 [K16493]
* 101054316: protocadherin alpha-2 [K16493]
* PCDHA13 (104651292): protocadherin alpha-13 [K16493]
* PCDHB2 (101029080): LOW QUALITY PROTEIN: protocadherin beta-2 [K16494]
* PCDHB4 (101029397): protocadherin beta-4 [K16494]
* 101029820: protocadherin gamma subfamily C [K16497]
* PCDH11X (101032901): protocadherin-11 X-linked isoform X1 [K16498]
* PCDH20 (101037372): protocadherin-20 [K16498]
* PCDH1 (101037629): protocadherin-1 isoform X1 [K16498]
* PCDH9 (101039263): protocadherin-9 isoform X1 [K16498]
* PCDH7 (101049468): protocadherin-7 [K16498]
* PCDH8 (101033467): protocadherin 12/17/18, delta 2 [K16499]
* PCDH17 (101035041): protocadherin 12/17/18, delta 2 [K16499]
* PCDH12 (101037947): protocadherin 12/17/18, delta 2 [K16499]
* PCDH19 (101047320): protocadherin 12/17/18, delta 2 [K16499, K28837]
* PCDH18 (101054049): protocadherin 12/17/18, delta 2 [K16499]
* PCDH10 (101054058): protocadherin 12/17/18, delta 2 [K16499]
* PCDH15 (101036912): protocadherin-15 [K16500]
* FAT3 (101034701): protocadherin Fat 3 [K16506]
* FAT2 (101047712): protocadherin Fat 2 [K16506]
* FAT1 (101048351): protocadherin Fat 1 isoform X2 [K16506]
* 101032081: LOW QUALITY PROTEIN: protocadherin-23-like [K16507]
* FAT4 (101035363): protocadherin Fat 4 [K16669]
* WTIP (101030249): Wilms tumor protein 1-interacting protein [K16682]
* 101038192: LIM domain-containing protein ajuba isoform X2 [K16682]
* LIMD1 (101050849): LIM domain-containing protein 1 [K16682]
* NF2 (101049530): merlin [K16684]
* WWC1 (101054418): protein KIBRA [K16685]
* SAV1 (101046327): scaffold protein salvador [K16686]
* YAP1 (101028891): transcriptional coactivator YAP1 [K16687]
* WWTR1 (101033872): WW domain-containing transcription regulator protein 1 [K16820]
* ACTR2 (101034581): actin-related protein 2 isoform X1 [K17260]
* ROCK2 (101039371): rho-associated protein kinase 2 [K17388; EC 2.7.11.39]
* ACTR3 (101040892): actin-related protein 3 [K18584]
* ACTR3B (101050762): actin-related protein 3B [K18584]
* SHOC2 (101034472): leucine-rich repeat protein SHOC2 [K19613]
* ANKRD6 (101047635): ankyrin repeat domain-containing protein 6 isoform X1 [K21435]
* USH1C (101042619): harmonin isoform X1 [K21877]
* USH1G (101045490): Usher syndrome type-1G protein isoform X1 [K21878]
* TMC1 (101029705): transmembrane channel-like protein 1 [K21988]
* TMC3 (101031524): transmembrane channel-like protein 3 [K21988]
* TMC4 (101038843): transmembrane channel-like protein 4 [K21988]
* TMC7 (101043232): transmembrane channel-like protein 7 [K21988]
* TMC5 (101044397): transmembrane channel-like protein 5 isoform X1 [K21988]
* TMC8 (101047807): transmembrane channel-like protein 8 isoform X1 [K21988]
* TMC6 (101048125): transmembrane channel-like protein 6 isoform X2 [K21988]
* TMC2 (101051153): transmembrane channel-like protein 2 [K21988]
* CDH26 (101045805): cadherin 26 [K22658]
* LIMA1 (101031629): LIM domain and actin-binding protein 1 isoform X2 [K23026]
* EVL (101028904): Ena/VASP-like protein [K23487]
* CTNND2 (101037727): catenin delta-2 [K23491]
* CIB2 (101050531): calcium and integrin-binding family member 2 [K23837]
* LHFP (101031389): lipoma HMGIC fusion partner [K23893]
* LHFPL5 (101036271): tetraspan membrane protein of hair cell stereocilia [K23893]
* LHFPL4 (101047140): lipoma HMGIC fusion partner-like 4 protein [K23893]
* LHFPL2 (101051643): lipoma HMGIC fusion partner-like 2 protein [K23893]
* LHFPL1 (101053357): lipoma HMGIC fusion partner-like 1 protein [K23893]
* LHFPL3 (104649868): lipoma HMGIC fusion partner-like 3 protein [K23893]
* TMIE (101038630): transmembrane inner ear expressed protein [K23907]
* PKP3 (101036841): plakophilin 3 [K28841]

This pathway is Cadherin signaling - Saimiri boliviensis boliviensis (Bolivian squirrel monkey).
KEGG pathway sbq04519
